One subsystem of EMBL GEMs Desulfamplus magnetovallimortis, a genome-scale metabolic model of Desulfamplus magnetovallimortis: 96 reactions and 82 genes.
The model file names no subsystems; reactions are grouped by the subsystem or pathway that their identifiers have in BiGG, VMH, KEGG or MetaCyc, so a group may be only a fragment of its pathway.

- 4-amino-4-deoxychorismate -> 4-Aminobenzoate + H+ + Pyruvate in the cytosol. 4-aminobenzoate synthase (EC 4.1.3.38), encoded by WP_080799688.1.
- 4-Aminobenzoate + 6-hydroxymethyl-dihydropterin pyrophosphate -> Dihydropteroate + Diphosphate in the cytosol. Dihydropteroate synthase (EC 2.5.1.15), encoded by WP_080804183.1.
- ATP + Dihydropteroate + L-Glutamate -> ADP + 7,8-Dihydrofolate + H+ + Phosphate in the cytosol. Dihydrofolate synthase (EC 6.3.2.17), encoded by WP_080797514.1 or WP_080804183.1.
- 7,8-Dihydrofolate + H+ + NADPH <-> NADP+ + 5,6,7,8-Tetrahydrofolate in the cytosol. Dihydrofolate reductase (EC 1.5.1.3), encoded by WP_080804597.1.
- Glyceraldehyde 3-phosphate + H+ + Pyruvate -> CO2 + 1-deoxy-D-xylulose 5-phosphate in the cytosol. 1-deoxy-D-xylulose 5-phosphate synthase (EC 2.2.1.7), encoded by WP_080798092.1.
- 1-deoxy-D-xylulose 5-phosphate + H+ + NADPH -> 2-C-methyl-D-erythritol 4-phosphate + NADP+ in the cytosol. 1-deoxy-D-xylulose reductoisomerase (EC 1.1.1.267), encoded by WP_080799598.1.
- 2-C-methyl-D-erythritol 4-phosphate + CTP + H+ -> 4-(cytidine 5'-diphospho)-2-C-methyl-D-erythritol + Diphosphate in the cytosol. 2-C-methyl-D-erythritol 4-phosphate cytidylyltransferase (EC 2.7.7.60), encoded by WP_080798502.1.
- 4-(cytidine 5'-diphospho)-2-C-methyl-D-erythritol + ATP -> 2-phospho-4-(cytidine 5'-diphospho)-2-C-methyl-D-erythritol + ADP + H+ in the cytosol. 4-(cytidine 5'-diphospho)-2-C-methyl-D-erythritol kinase (EC 2.7.1.148), encoded by WP_080805675.1.
- 2-phospho-4-(cytidine 5'-diphospho)-2-C-methyl-D-erythritol -> 2-C-methyl-D-erythritol 2,4-cyclodiphosphate + CMP in the cytosol. 2-C-methyl-D-erythritol 2,4-cyclodiphosphate synthase (EC 4.6.1.12), encoded by WP_080799690.1.
- 2-C-methyl-D-erythritol 2,4-cyclodiphosphate + NADH -> 1-hydroxy-2-methyl-2-(E)-butenyl 4-diphosphate + H2O + NAD+ in the cytosol. 2C-methyl-D-erythritol 2,4 cyclodiphosphate dehydratase, encoded by WP_080805957.1.
- H+ + 1-hydroxy-2-methyl-2-(E)-butenyl 4-diphosphate + NADH -> Dimethylallyl diphosphate + H2O + NAD+ in the cytosol. 1-hydroxy-2-methyl-2-(E)-butenyl 4-diphosphate reductase (dmpp) (EC 1.17.1.2), encoded by WP_080800637.1 or WP_080803009.1.
- Dimethylallyl diphosphate + Isopentenyl diphosphate -> Geranyl diphosphate + Diphosphate in the cytosol. Dimethylallyltranstransferase (EC 2.5.1.1), encoded by WP_080798089.1 or WP_080800964.1 or WP_080804161.1.
- Geranyl diphosphate + Isopentenyl diphosphate -> Farnesyl diphosphate + Diphosphate in the cytosol. Geranyltranstransferase (EC 2.5.1.10), encoded by WP_080798089.1 or WP_080800964.1 or WP_080804161.1.
- Farnesyl diphosphate + 5 Isopentenyl diphosphate -> All-trans-Octaprenyl diphosphate + 5 Diphosphate in the cytosol. Octaprenyl pyrophosphate synthase (EC 2.5.1.90), encoded by WP_080804161.1.
- 1,4-Dihydroxy-2-naphthoate + H+ + All-trans-Octaprenyl diphosphate -> 2-Demethylmenaquinol 8 + CO2 + Diphosphate in the cytosol. 1,4-dihydroxy-2-naphthoate octaprenyltransferase (EC 2.5.1.74), encoded by WP_080799992.1 and WP_080799996.1.
- 2-Demethylmenaquinol 8 + S-Adenosyl-L-methionine -> S-Adenosyl-L-homocysteine + H+ + Menaquinol 8 in the cytosol. S-adenosylmethione:2-demthylmenaquinole methyltransferase (menaquinone 8) (EC 2.1.1.163), encoded by WP_080802810.1 or WP_080803298.1 or WP_080808715.1.
- Farnesyl diphosphate + 8 Isopentenyl diphosphate -> 8 Diphosphate + Undecaprenyl diphosphate in the cytosol. Undecaprenyl diphosphate synthase (EC 2.5.1, 2.5.1.31, 2.5.1.), encoded by WP_080797532.1.
- H+ + 1-hydroxy-2-methyl-2-(E)-butenyl 4-diphosphate + NADH -> H2O + Isopentenyl diphosphate + NAD+ in the cytosol. 1-hydroxy-2-methyl-2-(E)-butenyl 4-diphosphate reductase (ipdp) (EC 1.17.1.2), encoded by WP_080800637.1 or WP_080803009.1.
- 1-deoxy-D-xylulose 5-phosphate + NAD+ + O-Phospho-4-hydroxy-L-threonine -> CO2 + H+ + 2 H2O + NADH + Pyridoxine 5'-phosphate + Phosphate in the cytosol. Pyridoxine 5'-phosphate synthase, encoded by WP_080809506.1 or (WP_080805656.1 and WP_080807561.1).
- H2O + Pyridoxine 5'-phosphate -> Phosphate + Pyridoxine in the cytosol. Pyridoxine 5-phosphate phosphatase (EC 3.1.3.74), encoded by WP_080798148.1.
- 2-Demethylmenaquinone 8 + S-Adenosyl-L-methionine -> S-Adenosyl-L-homocysteine + H+ + Menaquinone 8 in the cytosol. S-adenosylmethione:2-demethylmenaquinone methyltransferase, encoded by WP_080803298.1.
- L-Aspartate + H+ -> Beta-Alanine + CO2 in the cytosol. Aspartate 1-decarboxylase (EC 4.1.1.15), encoded by WP_080804121.1.
- Beta-Alanine + ATP + (R)-Pantoate -> AMP + H+ + (R)-Pantothenate + Diphosphate in the cytosol. Pantothenate synthase (EC 6.3.2.1), encoded by WP_080804662.1.
- ATP + (R)-Pantothenate -> D-4'-Phosphopantothenate + ADP + H+ in the cytosol. Pantothenate kinase (EC 2.7.1.33), encoded by WP_080803959.1.
- D-4'-Phosphopantothenate + CTP + L-Cysteine -> N-((R)-4-Phosphopantothenoyl)-L-cysteine + CMP + H+ + Diphosphate in the cytosol. Phosphopantothenate-cysteine ligase (EC 6.3.2.5), encoded by WP_080799371.1.
- N-((R)-4-Phosphopantothenoyl)-L-cysteine + H+ -> CO2 + Pantetheine 4'-phosphate in the cytosol. Phosphopantothenoylcysteine decarboxylase (EC 4.1.1.36), encoded by WP_080799371.1.
- ATP + H+ + Pantetheine 4'-phosphate -> Dephospho-CoA + Diphosphate in the cytosol. Pantetheine-phosphate adenylyltransferase (EC 2.7.7.3), encoded by WP_080804626.1.
- ATP + Dephospho-CoA -> ADP + CoA + H+ in the cytosol. Dephospho-CoA kinase (EC 2.7.1.24), encoded by WP_080801121.1.
- Dethiobiotin + 2 Sulfur <-> Biotin + Hydrogen sulfide in the cytosol. Biotin synthase (EC 2.8.1.6), encoded by WP_080806656.1.
- GTP + H2O -> Cyclic pyranopterin monophosphate + Diphosphate in the cytosol. Cyclic pyranopterin monophosphate synthase (EC 4.1.99.18), encoded by (WP_080797863.1 and WP_080800518.1) or (WP_080800518.1 and WP_080804213.1) or (WP_080800518.1 and WP_080808289.1).
- Cyclic pyranopterin monophosphate + Cu2+ + 2 MoaD Protein with thiocarboxylate -> 5 H+ + 2 MoaD Protein with carboxylate + Molybdopterin in the cytosol. Molybdopterin synthase, no gene assigned.
- ATP + H+ + MoaD Protein with carboxylate -> MoaD Protein with bound AMP + Diphosphate in the cytosol. Molybdopterin synthase sulfurylase, encoded by WP_080797656.1.
- IscS with bound sulfur + MoaD Protein with bound AMP + NADH -> AMP + IscS sulfur acceptor protein + MoaD Protein with thiocarboxylate + NAD+ in the cytosol. MoaD sulfuration (nadh, assumed), encoded by WP_080805156.1 and WP_080807573.1.
- L-Cysteine + IscS sulfur acceptor protein -> L-Alanine + IscS with bound sulfur in the cytosol. ISC Cysteine desulfuration, encoded by WP_080805156.1.
- L-Alanine + Pyridoxal 5'-phosphate -> Pyridoxamine 5'-phosphate + Pyruvate in the cytosol. Alanine transaminase, encoded by WP_080804604.1.
- H2O + Pyridoxamine 5'-phosphate -> Phosphate + Pyridoxamine in the cytosol. Hypothetical enyme (EC 3.1.3.74), encoded by WP_080798148.1.
- H2O + O2 + Pyridoxamine 5'-phosphate -> Hydrogen peroxide + Ammonium + Pyridoxal 5'-phosphate in the cytosol. Pyridoxamine 5'-phosphate oxidase (EC 1.4.3.5), no gene assigned.
- D-Alanine + Pyridoxal 5'-phosphate -> Pyridoxamine 5'-phosphate + Pyruvate in the cytosol. D-alanine transaminase, encoded by WP_080804604.1.
- [2Fe-1S] desulfurated iron-sulfur cluster + IscS with bound sulfur + IscU scaffold protein -> 4 H+ + IscS sulfur acceptor protein + IscU with bound [2Fe-2S] cluster in the cytosol. ISC [2Fe-2S] regeneration, encoded by WP_080804867.1 and WP_080805156.1.
- FADH2 + 2 Fe2+ + 2 IscS with bound sulfur + IscU with bound [2Fe-2S] cluster -> FAD + 6 H+ + 2 IscS sulfur acceptor protein + IscU with two bound [2Fe-2S] clusters in the cytosol. ISC [2Fe-2S] Synthesis II, encoded by WP_080804867.1 and WP_080805156.1.
- FADH2 + 2 H+ + IscU with two bound [2Fe-2S] clusters -> FAD + IscU with bound [4Fe-4S] cluster in the cytosol. ISC [4Fe-4S] Reduction, encoded by WP_080804867.1 and WP_080805156.1.
- 4 H+ + IscU with bound [4Fe-4S] cluster -> [4Fe-4S] iron-sulfur cluster + IscU scaffold protein in the cytosol. ISC [4Fe-4S] Transfer, encoded by WP_080804867.1 and WP_080805156.1.
- [4Fe-4S] iron-sulfur cluster + 2 S-Adenosyl-L-methionine + H+ + NAD+ + Octanoate (protein bound) -> [2Fe-2S] iron-sulfur cluster + 2 5'-Deoxyadenosine + 2 Fe2+ + Lipoate (protein bound) + 2 L-Methionine + NADH in the cytosol. Lipoate synthase, encoded by WP_080799180.1.
- [2Fe-2S] iron-sulfur cluster + S-Adenosyl-L-methionine + Dethiobiotin -> [2Fe-1S] desulfurated iron-sulfur cluster + Biotin + 5'-Deoxyadenosine + H+ + L-Methionine in the cytosol. Biotin synthase, no gene assigned.
- 5'-Deoxyadenosine + H2O -> 5'-deoxyribose + Adenine in the cytosol. 5'-deoxyadenosine nuclosidase, no gene assigned.
- Fe2+ + Protoporphyrin -> 2 H+ + Protoheme in the cytosol. Ferrochelatase (EC 4.99.1.1), no gene assigned.
- 4 H+ + IscU with bound [2Fe-2S] cluster -> [2Fe-2S] iron-sulfur cluster + IscU scaffold protein in the cytosol. ISC [2Fe-2S] Transfer, encoded by WP_080804867.1 and WP_080805156.1.
- ATP + H+ + Molybdopterin -> Adenylated molybdopterin + Diphosphate in the cytosol. Molybdopterin adenylyltransferase (EC 2.7.7.75), encoded by WP_080808463.1.
- Molybdenum cofactor + Adenylated molybdopterin -> AMP + Bis-molybdenum cofactor + Cu2+ in the cytosol. Bis-molybdenum cofactor synthase, encoded by WP_080802528.1 or WP_080802844.1 or WP_080804760.1.
- Bis-molybdenum cofactor + GTP + H+ -> Bis-molybdopterin mono-guanine dinucleotide + Diphosphate in the cytosol. Bis-molybdopterin guanine dinucleotide synthase (single GDP), encoded by WP_080802534.1 or WP_080804659.1.
- Bis-molybdopterin mono-guanine dinucleotide + GTP + H+ -> Bis-molybdopterin guanine dinucleotide + Diphosphate in the cytosol. Bis-molybdopterin guanine dinucleotide synthase, encoded by WP_080802534.1 or WP_080804659.1.
- 2 H+ + Molybdate + Adenylated molybdopterin -> AMP + Cu2+ + H2O + Molybdenum cofactor in the cytosol. Molybdenum cofactor synthase, encoded by WP_080802528.1 or WP_080802844.1 or WP_080804760.1.
- D-Ribulose 5-phosphate -> 3,4-dihydroxy-2-butanone 4-phosphate + Formate + H+ in the cytosol. 3,4-Dihydroxy-2-butanone-4-phosphate synthase (EC 4.1.99.12), encoded by WP_080806136.1.
- 4-(1-D-Ribitylamino)-5-aminouracil + 3,4-dihydroxy-2-butanone 4-phosphate -> 6,7-Dimethyl-8-(1-D-ribityl)lumazine + 2 H2O + Phosphate in the cytosol. Riboflavin synthase (EC 2.5.1.78), encoded by WP_080806135.1 or (WP_080806135.1 and WP_080806138.1).
- 2 6,7-Dimethyl-8-(1-D-ribityl)lumazine -> 4-(1-D-Ribitylamino)-5-aminouracil + Riboflavin in the cytosol. Riboflavin synthase (EC 2.5.1.9), encoded by WP_080806138.1 or (WP_080806135.1 and WP_080806138.1).
- ATP + Riboflavin -> ADP + FMN + H+ in the cytosol. Riboflavin kinase (EC 2.7.1.26), no gene assigned.
- ATP + FMN + H+ -> FAD + Diphosphate in the cytosol. FMN adenylyltransferase (EC 2.7.7.2), no gene assigned.
- FMN + H+ + NADH -> Reduced FMN + NAD+ in the cytosol. FMN reductase (EC 1.5.1.42), encoded by WP_080802538.1 or WP_080809217.1.
- FMN + H+ + NADPH -> Reduced FMN + NADP+ in the cytosol. FMN reductase (EC 1.5.1.39), encoded by WP_080802538.1.
- D-Erythrose 4-phosphate + H2O + NAD+ <-> 4-Phospho-D-erythronate + 2 H+ + NADH in the cytosol. Erythrose 4-phosphate dehydrogenase (EC 1.2.1.72), encoded by WP_080802494.1 or WP_080805814.1.
- 4-Phospho-D-erythronate + NAD+ <-> H+ + NADH + 2-Oxo-3-hydroxy-4-phosphobutanoate in the cytosol. Erythronate 4-phosphate (4per) dehydrogenase (EC 1.1.1.290), no gene assigned.
- L-Glutamate + 2-Oxo-3-hydroxy-4-phosphobutanoate <-> 2-Oxoglutarate + O-Phospho-4-hydroxy-L-threonine in the cytosol. O-Phospho-4-hydroxy-L-threonine:2-oxoglutarate aminotransferase (EC 2.6.1.52), encoded by WP_080800646.1.
- ATP + GDP -> AMP + H+ + Guanosine 3',5'-bis(diphosphate) in the cytosol. GDP diphosphokinase (EC 2.7.6.5), encoded by WP_080804621.1 or WP_080805962.1.
- H2O + Guanosine 3',5'-bis(diphosphate) -> GDP + Diphosphate in the cytosol. Guanosine-3',5'-bis(diphosphate) 3'-diphosphatase (EC 3.1.7.2), encoded by WP_080804621.1 or WP_080805888.1.
- GTP + H2O -> 2-Amino-4-hydroxy-6-(erythro-1,2,3-trihydroxypropyl)dihydropteridine triphosphate + Formate + H+ in the cytosol. GTP cyclohydrolase I (EC 3.5.4.16), encoded by WP_080802955.1.
- 2-Amino-4-hydroxy-6-(erythro-1,2,3-trihydroxypropyl)dihydropteridine triphosphate + H2O -> Dihydroneopterin monophosphate + H+ + Diphosphate in the cytosol. Dihydroneopterin triphosphate pyrophosphatase (EC 3.6.1.67), encoded by WP_080797693.1 or WP_080799328.1.
- Dihydroneopterin monophosphate + H2O -> Dihydroneopterin + Phosphate in the cytosol. Dihydroneopterin monophosphate dephosphorylase (EC 3.6.1.-), encoded by WP_080797693.1 or WP_080806982.1.
- Dihydroneopterin <-> 6-hydroxymethyl dihydropterin + Glycolaldehyde in the cytosol. Dihydroneopterin aldolase reversible (EC 4.1.2.25), encoded by WP_080799338.1.
- 6-hydroxymethyl dihydropterin + ATP -> 6-hydroxymethyl-dihydropterin pyrophosphate + AMP + H+ in the cytosol. 6-hydroxymethyl-dihydropterin pyrophosphokinase (EC 2.7.6.3), no gene assigned.
- GTP + 3 H2O -> 2,5-Diamino-6-(ribosylamino)-4-(3H)-pyrimidinone 5'-phosphate + Formate + 2 H+ + Diphosphate in the cytosol. GTP cyclohydrolase II (25drapp) (EC 3.5.4.25), encoded by WP_080806136.1.
- 2,5-Diamino-6-(ribosylamino)-4-(3H)-pyrimidinone 5'-phosphate + H+ + H2O -> 5-Amino-6-(5'-phosphoribosylamino)uracil + Ammonium in the cytosol. Diaminohydroxyphosphoribosylaminopryrimidine deaminase (25drapp) (EC 3.5.4.26), encoded by WP_080806234.1.
- 5-Amino-6-(5'-phosphoribosylamino)uracil + H+ + NADPH -> 5-Amino-6-(5'-phosphoribitylamino)uracil + NADP+ in the cytosol. 5-amino-6-(5-phosphoribosylamino)uracil reductase (EC 1.1.1.193), encoded by WP_080806234.1.
- 5-Amino-6-(5'-phosphoribitylamino)uracil + H2O -> 4-(1-D-Ribitylamino)-5-aminouracil + Phosphate in the cytosol. Pyrimidine phosphatase (EC 3.1.3.-), no gene assigned.
- ATP + GTP -> AMP + Guanosine 3'-diphosphate 5'-triphosphate + H+ in the cytosol. GTP diphosphokinase (EC 2.7.6.5), encoded by WP_080798057.1 or WP_080804621.1 or WP_080805962.1.
- Guanosine 3'-diphosphate 5'-triphosphate + H2O -> GTP + Diphosphate in the cytosol. Guanosine 3'-diphosphate 5'-triphosphate 3'-diphosphatase (EC 3.1.7.2), encoded by WP_080804621.1 or WP_080805888.1.
- H+ + Octanoyl-ACP (n-C8:0ACP) -> Acyl carrier protein + Octanoate (protein bound) in the cytosol. Lipoyl(octanoyl) transferase, encoded by WP_080799177.1.
- 3-Methyl-2-oxobutanoate + H2O + 5,10-Methylenetetrahydrofolate -> 2-Dehydropantoate + 5,6,7,8-Tetrahydrofolate in the cytosol. 3-methyl-2-oxobutanoate hydroxymethyltransferase (EC 2.1.2.11), encoded by WP_080803744.1 or WP_087881720.1.
- 2-Dehydropantoate + H+ + NADPH -> NADP+ + (R)-Pantoate in the cytosol. 2-dehydropantoate 2-reductase (EC 1.1.1.169), encoded by WP_080806436.1.
- H2O + NAD+ -> AMP + 2 H+ + NMN in the cytosol. NAD diphosphatase (EC 3.6.1.9), encoded by WP_087881714.1.
- ATP + NAD+ -> ADP + H+ + NADP+ in the cytosol. NAD kinase (EC 2.7.1.23), encoded by WP_080803871.1.
- ATP + Deamino-NAD+ + Ammonium -> AMP + H+ + NAD+ + Diphosphate in the cytosol. NAD synthase (nh3) (EC 6.3.1.5), encoded by WP_080804489.1.
- H2O + Nicotinamide -> Nicotinate + Ammonium in the cytosol. Nicotinamidase (EC 3.5.1.19), no gene assigned.
- O-Succinylbenzoyl-CoA -> CoA + 1,4-Dihydroxy-2-naphthoate in the cytosol. Naphthoate synthase (EC 4.1.3.36), encoded by WP_080805771.1.
- ATP + Pyridoxal -> ADP + H+ + Pyridoxal 5'-phosphate in the cytosol. Pyridoxal kinase (EC 2.7.1.35), no gene assigned.
- ATP + N Ribosylnicotinamide C11H15N2O5 -> ADP + H+ + NMN in the cytosol. Ribosylnicotinamide kinase (EC 2.7.1.22), encoded by WP_080799640.1.
- ATP + Thiamin -> ADP + H+ + Thiamin monophosphate in the cytosol. Thiamine kinase (EC 2.7.1.89), no gene assigned.
- ATP + Thiamin monophosphate -> ADP + Thiamine diphosphate in the cytosol. Thiamine-phosphate kinase (EC 2.7.4.16), no gene assigned.
- Coproporphyrinogen III + 2 H+ + O2 -> 2 CO2 + 2 H2O + Protoporphyrinogen IX in the cytosol. Coproporphyrinogen oxidase (O2 required) (EC 1.3.3.3), encoded by WP_080798876.1.
- 1.5 O2 + Protoporphyrinogen IX -> 3 H2O + Protoporphyrin in the cytosol. Protoporphyrinogen oxidase (aerobic) (EC 1.3.3.4), encoded by WP_080797525.1.
- L-Glutamate 1-semialdehyde <-> 5-Amino-4-oxopentanoate in the cytosol. Glutamate-1-semialdehyde aminotransferase (EC 5.4.3.8), encoded by WP_080808843.1.
- 2 5-Amino-4-oxopentanoate -> H+ + 2 H2O + Porphobilinogen in the cytosol. Porphobilinogen synthase (EC 4.2.1.24), encoded by WP_080797622.1.
- H2O + 4 Porphobilinogen -> Hydroxymethylbilane + 4 Ammonium in the cytosol. Hydroxymethylbilane synthase (EC 4.3.1.8), encoded by WP_080804212.1.
- Hydroxymethylbilane -> H2O + Uroporphyrinogen III in the cytosol. Uroporphyrinogen-III synthase (EC 4.2.1.75), no gene assigned.
- 4 H+ + Uroporphyrinogen III -> 4 CO2 + Coproporphyrinogen III in the cytosol. Uroporphyrinogen decarboxylase (uroporphyrinogen III) (EC 4.1.1.37), no gene assigned.
- L-Glutamyl-tRNA(Glu) + H+ + NADPH -> L-Glutamate 1-semialdehyde + NADP+ + TRNA (Glu) in the cytosol. Glutamyl-tRNA reductase (EC 1.2.1.70), encoded by WP_080801642.1.
- ATP + L-Glutamate + TRNA (Glu) -> AMP + L-Glutamyl-tRNA(Glu) + Diphosphate in the cytosol. Glutamyl-tRNA synthetase (EC 6.1.1.24), encoded by WP_080806153.1.

Subsystem: Cofactor and Prosthetic Group Biosynthesis